# Fatty acid biosynthesis - Polynucleobacter paludilacus
KEGG pathway ppal00061
Organism: Polynucleobacter paludilacus (Prokaryotes > Bacteria > Betaproteobacteria > Polynucleobacter)
The steps and any description are KEGG's general ones. This genome's genes are matched to them by orthology.
Class: Metabolism > Lipid metabolism

Fatty acid biosynthesis, elongation (module M00083, complete in this genome)
1) Acetyl-[acyl-carrier protein] + Malonyl-[acyl-carrier protein] => Acetoacetyl-[acp]. Acetyl-[acyl-carrier protein] + Malonyl-[acyl-carrier protein] <=> Acetoacetyl-[acp] + CO2 + Acyl-carrier protein (R04355, EC 2.3.1.179). Catalysed by 3-oxoacyl-[acyl-carrier-protein] synthase II: fabF (AOC06_06325).
2) Acetoacetyl-[acp] <=> (3R)-3-Hydroxybutanoyl-[acyl-carrier protein]. (3R)-3-Hydroxybutanoyl-[acyl-carrier protein] + NADP+ <=> Acetoacetyl-[acp] + NADPH + H+ (R04533, EC 1.1.1.100). Catalysed by 3-oxoacyl-[acyl-carrier protein] reductase: fabG (AOC06_06335), fabG (AOC06_01120).
3) (3R)-3-Hydroxybutanoyl-[acyl-carrier protein] <=> But-2-enoyl-[acyl-carrier protein]. (3R)-3-Hydroxybutanoyl-[acyl-carrier protein] <=> But-2-enoyl-[acyl-carrier protein] + H2O (R04428, EC 4.2.1.59). Catalysed by 3-hydroxyacyl-[acyl-carrier-protein] dehydratase: fabZ (AOC06_03040).
4) But-2-enoyl-[acyl-carrier protein] <=> Butyryl-[acp]. Butyryl-[acp] + NAD+ <=> But-2-enoyl-[acyl-carrier protein] + NADH + H+ (R04429, EC 1.3.1.9). Catalysed by enoyl-[acyl-carrier protein] reductase I: fabI (AOC06_06075). Alternatively: Butyryl-[acp] + NADP+ <=> But-2-enoyl-[acyl-carrier protein] + NADPH + H+ (R04430, EC 1.3.1.10). Catalysed by enoyl-[acyl-carrier protein] reductase I: fabI.
5) Butyryl-[acp] + Malonyl-[acyl-carrier protein] => 3-Oxohexanoyl-[acp]. Butyryl-[acp] + Malonyl-[acyl-carrier protein] <=> 3-Oxohexanoyl-[acp] + CO2 + Acyl-carrier protein (R04952, EC 2.3.1.179). Catalysed by 3-oxoacyl-[acyl-carrier-protein] synthase II: fabF.
6) 3-Oxohexanoyl-[acp] <=> (3R)-3-Hydroxyhexanoyl-[acyl-carrier protein]. (3R)-3-Hydroxyhexanoyl-[acyl-carrier protein] + NADP+ <=> 3-Oxohexanoyl-[acp] + NADPH + H+ (R04953, EC 1.1.1.100). Catalysed by 3-oxoacyl-[acyl-carrier protein] reductase: fabG.
7) (3R)-3-Hydroxyhexanoyl-[acyl-carrier protein] <=> trans-Hex-2-enoyl-[acp]. (3R)-3-Hydroxyhexanoyl-[acyl-carrier protein] <=> trans-Hex-2-enoyl-[acp] + H2O (R04954, EC 4.2.1.59). Catalysed by 3-hydroxyacyl-[acyl-carrier-protein] dehydratase: fabZ.
8) trans-Hex-2-enoyl-[acp] <=> Hexanoyl-[acp]. Hexanoyl-[acp] + NAD+ <=> trans-Hex-2-enoyl-[acp] + NADH + H+ (R04955, EC 1.3.1.9). Catalysed by enoyl-[acyl-carrier protein] reductase I: fabI. Alternatively: Hexanoyl-[acp] + NADP+ <=> trans-Hex-2-enoyl-[acp] + NADPH + H+ (R04956, EC 1.3.1.10). Catalysed by enoyl-[acyl-carrier protein] reductase I: fabI.
9) Hexanoyl-[acp] + Malonyl-[acyl-carrier protein] => 3-Oxooctanoyl-[acp]. Hexanoyl-[acp] + Malonyl-[acyl-carrier protein] <=> 3-Oxooctanoyl-[acp] + CO2 + Acyl-carrier protein (R04957, EC 2.3.1.179). Catalysed by 3-oxoacyl-[acyl-carrier-protein] synthase II: fabF.
10) 3-Oxooctanoyl-[acp] <=> (3R)-3-Hydroxyoctanoyl-[acyl-carrier protein]. (3R)-3-Hydroxyoctanoyl-[acyl-carrier protein] + NADP+ <=> 3-Oxooctanoyl-[acp] + NADPH + H+ (R04536, EC 1.1.1.100). Catalysed by 3-oxoacyl-[acyl-carrier protein] reductase: fabG.
11) (3R)-3-Hydroxyoctanoyl-[acyl-carrier protein] <=> trans-Oct-2-enoyl-[acp]. (3R)-3-Hydroxyoctanoyl-[acyl-carrier protein] <=> trans-Oct-2-enoyl-[acp] + H2O (R04537, EC 4.2.1.59). Catalysed by 3-hydroxyacyl-[acyl-carrier-protein] dehydratase: fabZ.
12) trans-Oct-2-enoyl-[acp] <=> Octanoyl-[acp]. Octanoyl-[acp] + NAD+ <=> trans-Oct-2-enoyl-[acp] + NADH + H+ (R04958, EC 1.3.1.9). Catalysed by enoyl-[acyl-carrier protein] reductase I: fabI. Alternatively: Octanoyl-[acp] + NADP+ <=> trans-Oct-2-enoyl-[acp] + NADPH + H+ (R04959, EC 1.3.1.10). Catalysed by enoyl-[acyl-carrier protein] reductase I: fabI.
13) Octanoyl-[acp] + Malonyl-[acyl-carrier protein] => 3-Oxodecanoyl-[acp]. Octanoyl-[acp] + Malonyl-[acyl-carrier protein] <=> 3-Oxodecanoyl-[acp] + CO2 + Acyl-carrier protein (R04960, EC 2.3.1.179). Catalysed by 3-oxoacyl-[acyl-carrier-protein] synthase II: fabF.
14) 3-Oxodecanoyl-[acp] <=> (3R)-3-Hydroxydecanoyl-[acyl-carrier protein]. (3R)-3-Hydroxydecanoyl-[acyl-carrier protein] + NADP+ <=> 3-Oxodecanoyl-[acp] + NADPH (R04534, EC 1.1.1.100). Catalysed by 3-oxoacyl-[acyl-carrier protein] reductase: fabG.
15) (3R)-3-Hydroxydecanoyl-[acyl-carrier protein] <=> trans-Dec-2-enoyl-[acp]. (3R)-3-Hydroxydecanoyl-[acyl-carrier protein] <=> trans-Dec-2-enoyl-[acp] + H2O (R04535, EC 4.2.1.59). Catalysed by 3-hydroxyacyl-[acyl-carrier-protein] dehydratase: fabZ.
16) trans-Dec-2-enoyl-[acp] <=> Decanoyl-[acp]. Decanoyl-[acp] + NAD+ <=> trans-Dec-2-enoyl-[acp] + NADH + H+ (R04961, EC 1.3.1.9). Catalysed by enoyl-[acyl-carrier protein] reductase I: fabI. Alternatively: Decanoyl-[acp] + NADP+ <=> trans-Dec-2-enoyl-[acp] + NADPH + H+ (R04962, EC 1.3.1.10). Catalysed by enoyl-[acyl-carrier protein] reductase I: fabI.
17) Decanoyl-[acp] + Malonyl-[acyl-carrier protein] => 3-Oxododecanoyl-[acp]. Decanoyl-[acp] + Malonyl-[acyl-carrier protein] <=> 3-Oxododecanoyl-[acp] + CO2 + Acyl-carrier protein (R04963, EC 2.3.1.179). Catalysed by 3-oxoacyl-[acyl-carrier-protein] synthase II: fabF.
18) 3-Oxododecanoyl-[acp] <=> (3R)-3-Hydroxydodecanoyl-[acyl-carrier protein]. (3R)-3-Hydroxydodecanoyl-[acyl-carrier protein] + NADP+ <=> 3-Oxododecanoyl-[acp] + NADPH + H+ (R04964, EC 1.1.1.100). Catalysed by 3-oxoacyl-[acyl-carrier protein] reductase: fabG.
19) (3R)-3-Hydroxydodecanoyl-[acyl-carrier protein] <=> trans-Dodec-2-enoyl-[acp]. (3R)-3-Hydroxydodecanoyl-[acyl-carrier protein] <=> trans-Dodec-2-enoyl-[acp] + H2O (R04965, EC 4.2.1.59). Catalysed by 3-hydroxyacyl-[acyl-carrier-protein] dehydratase: fabZ.
20) trans-Dodec-2-enoyl-[acp] <=> Dodecanoyl-[acyl-carrier protein]. Dodecanoyl-[acyl-carrier protein] + NAD+ <=> trans-Dodec-2-enoyl-[acp] + NADH + H+ (R04724, EC 1.3.1.9). Catalysed by enoyl-[acyl-carrier protein] reductase I: fabI. Alternatively: Dodecanoyl-[acyl-carrier protein] + NADP+ <=> trans-Dodec-2-enoyl-[acp] + NADPH + H+ (R04725, EC 1.3.1.10). Catalysed by enoyl-[acyl-carrier protein] reductase I: fabI.
21) Dodecanoyl-[acyl-carrier protein] + Malonyl-[acyl-carrier protein] => 3-Oxotetradecanoyl-[acp]. Dodecanoyl-[acyl-carrier protein] + Malonyl-[acyl-carrier protein] <=> 3-Oxotetradecanoyl-[acp] + CO2 + Acyl-carrier protein (R04726, EC 2.3.1.179). Catalysed by 3-oxoacyl-[acyl-carrier-protein] synthase II: fabF.
22) 3-Oxotetradecanoyl-[acp] <=> (3R)-3-Hydroxytetradecanoyl-[acyl-carrier protein]. (3R)-3-Hydroxytetradecanoyl-[acyl-carrier protein] + NADP+ <=> 3-Oxotetradecanoyl-[acp] + NADPH + H+ (R04566, EC 1.1.1.100). Catalysed by 3-oxoacyl-[acyl-carrier protein] reductase: fabG.
23) (3R)-3-Hydroxytetradecanoyl-[acyl-carrier protein] <=> trans-Tetradec-2-enoyl-[acp]. (3R)-3-Hydroxytetradecanoyl-[acyl-carrier protein] <=> trans-Tetradec-2-enoyl-[acp] + H2O (R04568, EC 4.2.1.59). Catalysed by 3-hydroxyacyl-[acyl-carrier-protein] dehydratase: fabZ.
24) trans-Tetradec-2-enoyl-[acp] <=> Tetradecanoyl-[acp]. Tetradecanoyl-[acp] + NAD+ <=> trans-Tetradec-2-enoyl-[acp] + NADH + H+ (R04966, EC 1.3.1.9). Catalysed by enoyl-[acyl-carrier protein] reductase I: fabI. Alternatively: Tetradecanoyl-[acp] + NADP+ <=> trans-Tetradec-2-enoyl-[acp] + NADPH + H+ (R04967, EC 1.3.1.10). Catalysed by enoyl-[acyl-carrier protein] reductase I: fabI.
25) Tetradecanoyl-[acp] + Malonyl-[acyl-carrier protein] => 3-Oxohexadecanoyl-[acp]. Tetradecanoyl-[acp] + Malonyl-[acyl-carrier protein] <=> 3-Oxohexadecanoyl-[acp] + CO2 + Acyl-carrier protein (R04968, EC 2.3.1.179). Catalysed by 3-oxoacyl-[acyl-carrier-protein] synthase II: fabF.
26) 3-Oxohexadecanoyl-[acp] <=> (3R)-3-Hydroxypalmitoyl-[acyl-carrier protein]. (3R)-3-Hydroxypalmitoyl-[acyl-carrier protein] + NADP+ <=> 3-Oxohexadecanoyl-[acp] + NADPH + H+ (R04543, EC 1.1.1.100). Catalysed by 3-oxoacyl-[acyl-carrier protein] reductase: fabG.
27) (3R)-3-Hydroxypalmitoyl-[acyl-carrier protein] <=> trans-Hexadec-2-enoyl-[acp]. (3R)-3-Hydroxypalmitoyl-[acyl-carrier protein] <=> trans-Hexadec-2-enoyl-[acp] + H2O (R04544, EC 4.2.1.59). Catalysed by 3-hydroxyacyl-[acyl-carrier-protein] dehydratase: fabZ.
28) trans-Hexadec-2-enoyl-[acp] <=> Hexadecanoyl-[acp]. Hexadecanoyl-[acp] + NAD+ <=> trans-Hexadec-2-enoyl-[acp] + NADH + H+ (R04969, EC 1.3.1.9). Catalysed by enoyl-[acyl-carrier protein] reductase I: fabI. Alternatively: Hexadecanoyl-[acp] + NADP+ <=> trans-Hexadec-2-enoyl-[acp] + NADPH + H+ (R04970, EC 1.3.1.10). Catalysed by enoyl-[acyl-carrier protein] reductase I: fabI.

Fatty acid biosynthesis, initiation (module M00082, complete in this genome)
1) Acetyl-CoA <=> Malonyl-CoA. ATP + Acetyl-CoA + HCO3- <=> ADP + Orthophosphate + Malonyl-CoA (R00742, EC 6.4.1.2). Catalysed by acetyl-CoA carboxylase, biotin carboxylase subunit: accC (AOC06_01095); acetyl-CoA carboxylase carboxyl transferase subunit alpha: AOC06_04880; acetyl-CoA carboxylase carboxyl transferase subunit beta: AOC06_04295; acetyl-CoA carboxylase biotin carboxyl carrier protein: AOC06_01100.
2) Malonyl-CoA => Malonyl-[acyl-carrier protein]. Malonyl-CoA + Acyl-carrier protein <=> CoA + Malonyl-[acyl-carrier protein] (R01626, EC 2.3.1.39). Catalysed by [acyl-carrier-protein] S-malonyltransferase: fabD (AOC06_06340).
3) From the substrate of step 1: Acetyl-CoA => Acetyl-[acyl-carrier protein]. Reaction R01624. No gene is listed for this step.
4) Acetyl-[acyl-carrier protein] + Malonyl-[acyl-carrier protein] => Acetoacetyl-[acp]. Reaction R04355 (fabF), as in step 1 of module M00083.
  Alternative to steps 3-4: Acetyl-CoA + Malonyl-[acyl-carrier protein] => Acetoacetyl-[acp]. Acetyl-CoA + Malonyl-[acyl-carrier protein] <=> Acetoacetyl-[acp] + CoA + CO2 (R10707, EC 2.3.1.180). Catalysed by 3-oxoacyl-[acyl-carrier-protein] synthase III: AOC06_06345.

Further reactions
  Hexadecanoic acid => Palmitoyl-CoA. ATP + Hexadecanoic acid + CoA <=> AMP + Palmitoyl-CoA + Diphosphate (R01280, EC 6.2.1.3). Catalysed by long-chain-fatty-acid---CoA ligase: AOC06_04825.
  Acyl-[acyl-carrier protein] + Malonyl-[acyl-carrier protein] => 3-Oxoacyl-[acyl-carrier protein]. Acyl-[acyl-carrier protein] + Malonyl-[acyl-carrier protein] <=> 3-Oxoacyl-[acyl-carrier protein] + CO2 + Acyl-carrier protein (R02768, EC 2.3.1.179). Catalysed by 3-oxoacyl-[acyl-carrier-protein] synthase II: fabF.
  3-Oxoacyl-[acyl-carrier protein] <=> (3R)-3-Hydroxyacyl-[acyl-carrier protein]. (3R)-3-Hydroxyacyl-[acyl-carrier protein] + NADP+ <=> 3-Oxoacyl-[acyl-carrier protein] + NADPH + H+ (R02767, EC 1.1.1.100). Catalysed by 3-oxoacyl-[acyl-carrier protein] reductase: fabG.
  (3R)-3-Hydroxyacyl-[acyl-carrier protein] <=> trans-2,3-Dehydroacyl-[acyl-carrier protein]. (3R)-3-Hydroxyacyl-[acyl-carrier protein] <=> trans-2,3-Dehydroacyl-[acyl-carrier protein] + H2O (R10208, EC 4.2.1.59). Catalysed by 3-hydroxyacyl-[acyl-carrier-protein] dehydratase: fabZ.
  trans-2,3-Dehydroacyl-[acyl-carrier protein] <=> Acyl-[acyl-carrier protein]. Acyl-[acyl-carrier protein] + NAD+ <=> trans-2,3-Dehydroacyl-[acyl-carrier protein] + NADH + H+ (R01403, EC 1.3.1.9). Catalysed by enoyl-[acyl-carrier protein] reductase I: fabI.
  trans-2,3-Dehydroacyl-[acyl-carrier protein] <=> Acyl-[acyl-carrier protein]. Acyl-[acyl-carrier protein] + NADP+ <=> trans-2,3-Dehydroacyl-[acyl-carrier protein] + NADPH + H+ (R01404, EC 1.3.1.10). Catalysed by enoyl-[acyl-carrier protein] reductase I: fabI.
  Hexadecanoyl-[acp] + Malonyl-[acyl-carrier protein] => 3-Oxostearoyl-[acp]. Hexadecanoyl-[acp] + Malonyl-[acyl-carrier protein] <=> 3-Oxostearoyl-[acp] + Acyl-carrier protein + CO2 (R07762, EC 2.3.1.179). Catalysed by 3-oxoacyl-[acyl-carrier-protein] synthase II: fabF.
  3-Oxostearoyl-[acp] <=> (3R)-3-Hydroxyoctadecanoyl-[acyl-carrier protein]. 3-Oxostearoyl-[acp] + NADPH + H+ <=> (3R)-3-Hydroxyoctadecanoyl-[acyl-carrier protein] + NADP+ (R07763, EC 1.1.1.100). Catalysed by 3-oxoacyl-[acyl-carrier protein] reductase: fabG.
  (3R)-3-Hydroxyoctadecanoyl-[acyl-carrier protein] <=> (2E)-Octadecenoyl-[acp]. (3R)-3-Hydroxyoctadecanoyl-[acyl-carrier protein] <=> (2E)-Octadecenoyl-[acp] + H2O (R07764, EC 2.3.1.-, 4.2.1.-). Catalysed by 3-hydroxyacyl-[acyl-carrier-protein] dehydratase: fabZ.
  (2E)-Octadecenoyl-[acp] <=> Octadecanoyl-[acyl-carrier protein]. (2E)-Octadecenoyl-[acp] + NADH + H+ <=> Octadecanoyl-[acyl-carrier protein] + NAD+ (R07765, EC 1.3.1.9). Catalysed by enoyl-[acyl-carrier protein] reductase I: fabI.
  Long-chain fatty acid => Long-chain acyl-CoA. ATP + Long-chain fatty acid + CoA <=> AMP + Diphosphate + Long-chain acyl-CoA (R00390, EC 6.2.1.3). Catalysed by long-chain-fatty-acid---CoA ligase: AOC06_04825.

Other genes on the map
  acpP (AOC06_06330): acyl carrier protein [K02078]

Modules complete in this genome
  beta-Oxidation, acyl-CoA synthesis (M00086)
  Fatty acid biosynthesis, initiation (M00082)
  Fatty acid biosynthesis, elongation (M00083)
